Flavobacterium_frigidarium_S26_bc22_testmultiplegenomes (TheMEMOLab/SalmonMicrobialGenomeAtlas_SMGA): CoA synthesis
Organism: Flavobacterium frigidarium
12 reactions and 8 genes.

1. 3-methyl-2-oxobutanoate hydroxymethyltransferase, EC 2.1.2.11
   3-methyl-2-oxobutanoate + H2O + 5,10-Methylenetetrahydrofolate → 2-Dehydropantoate + 5,6,7,8-Tetrahydrofolate  (cytosol)
   Genes: Flavobacterium_frigidarium_S26_bc22__testmultiplegenomes.RAST.CDS.536

2. 2 dehydropantoate 2 reductase
   2-Dehydropantoate + H+ + NADPH ⇌ NADP+ + (R)-Pantoate  (cytosol)
   Genes: Flavobacterium_frigidarium_S26_bc22__testmultiplegenomes.RAST.CDS.3231

3. pantothenate synthase, EC 6.3.2.1
   beta-alanine + ATP + (R)-Pantoate → AMP + H+ + (R)-Pantothenate + Diphosphate  (cytosol)
   Genes: Flavobacterium_frigidarium_S26_bc22__testmultiplegenomes.RAST.CDS.1543

4. Pantothenate Kinase, EC 2.7.1.33
   ATP + (R)-Pantothenate → D-4-Phosphopantothenate + ADP + H+  (cytosol)
   Genes: Flavobacterium_frigidarium_S26_bc22__testmultiplegenomes.RAST.CDS.1289

5. Phosphopantothenate-Cysteine Ligase, EC 6.3.2, 6.3.2.5
   D-4-Phosphopantothenate + ATP + L-cysteine → N-((R)-4-Phosphopantothenoyl)-L-cysteine + AMP + H+ + Diphosphate  (cytosol)
   Genes: Flavobacterium_frigidarium_S26_bc22__testmultiplegenomes.RAST.CDS.2865

6. Phosphopantothenoylcysteine Decarboxylase, EC 4.1.1.36
   N-((R)-4-Phosphopantothenoyl)-L-cysteine + H+ → CO2 + Pantetheine 4-phosphate  (cytosol)
   Genes: Flavobacterium_frigidarium_S26_bc22__testmultiplegenomes.RAST.CDS.2865

7. Phosphopantetheine Adenylyltransferase (Ec 2.7.7.3)
   ATP + H+ + Pantetheine 4-phosphate → Dephospho-CoA + Diphosphate  (cytosol)
   Genes: Flavobacterium_frigidarium_S26_bc22__testmultiplegenomes.RAST.CDS.375

8. Dephospho Coenzyme A Kinase, EC 2.7.1.24
   ATP + Dephospho-CoA → ADP + CoA + H+  (cytosol)
   Genes: Flavobacterium_frigidarium_S26_bc22__testmultiplegenomes.RAST.CDS.2873

9. ATP:Pantothenate 4-Phosphotransferase
   ATP + pantetheine ⇌ ADP + H+ + Pantetheine 4-phosphate  (cytosol)
   Genes: Flavobacterium_frigidarium_S26_bc22__testmultiplegenomes.RAST.CDS.1289

10. (R)-4-Phosphopantothenate:L-Cysteine Ligase Ec:6.3.2.5
   D-4-Phosphopantothenate + CTP + L-cysteine → N-((R)-4-Phosphopantothenoyl)-L-cysteine + CMP + H+ + Diphosphate  (cytosol)
   Genes: Flavobacterium_frigidarium_S26_bc22__testmultiplegenomes.RAST.CDS.2865

11. acyl-carrier protein synthase, EC 2.7.8.7
   apoprotein + CoA → acyl carrier protein + H+ + adenosine 3,5-bismonophosphate(4-)  (cytosol)

12. [acyl-carrier-protein] phosphodiesterase, EC 3.1.4.14
   acyl carrier protein + H2O → apoprotein + H+ + Pantetheine 4-phosphate  (cytosol)
   Genes: Flavobacterium_frigidarium_S26_bc22__testmultiplegenomes.RAST.CDS.92

Genes: Flavobacterium_frigidarium_S26_bc22__testmultiplegenomes.RAST.CDS.92, Flavobacterium_frigidarium_S26_bc22__testmultiplegenomes.RAST.CDS.2873, Flavobacterium_frigidarium_S26_bc22__testmultiplegenomes.RAST.CDS.3231, Flavobacterium_frigidarium_S26_bc22__testmultiplegenomes.RAST.CDS.536, Flavobacterium_frigidarium_S26_bc22__testmultiplegenomes.RAST.CDS.1543, Flavobacterium_frigidarium_S26_bc22__testmultiplegenomes.RAST.CDS.1289, Flavobacterium_frigidarium_S26_bc22__testmultiplegenomes.RAST.CDS.2865, Flavobacterium_frigidarium_S26_bc22__testmultiplegenomes.RAST.CDS.375